Pathway: Furfural degradation - Sinorhizobium sp. CCBAU 05631
KEGG pathway sino00365
Organism: Sinorhizobium sp. CCBAU 05631 (Prokaryotes > Bacteria > Alphaproteobacteria > Sinorhizobium)
Genes are placed on KEGG's reference pathway by orthology. The organism may not use every step.
Class: Metabolism > Xenobiotics biodegradation and metabolism

Reactions
Furfural => 2-Furoate. Furfural + H2O + Oxygen <=> 2-Furoate + Hydrogen peroxide (R10212). Catalysed by 5-(hydroxymethyl)furfural/furfural oxidase: SS05631_a47220, SS05631_a47520.
5-Hydroxymethyl-2-furaldehyde => 2,5-Furandicarboxylate. 5-Hydroxymethyl-2-furaldehyde + 3 Oxygen + 2 H2O <=> 2,5-Furandicarboxylate + 3 Hydrogen peroxide (R10858, EC 1.1.3.47). Catalysed by 5-(hydroxymethyl)furfural/furfural oxidase: SS05631_a47220, SS05631_a47520.
